DTDP-L-rhamnose biosynthesis in Pseudomonas borbori

Class: Carbohydrate biosynthesis. Proteins placed by automatic annotation (unreviewed entries).

Member: dTDP-4-dehydrorhamnose 3,5-epimerase (EC 5.1.3.13). Genes: SAMN05216190_1176 (A0A1I5SQ02)
  dTDP-4-dehydro-6-deoxy-alpha-D-glucose = dTDP-4-dehydro-beta-L-rhamnose [RHEA:16969]
Member: dTDP-4-dehydrorhamnose reductase (EC 1.1.1.133). Genes: SAMN05216190_1177 (A0A1I5SQ70), SAMN05216190_1297 (A0A1I5V563)
  dTDP-beta-L-rhamnose + NADP(+) = dTDP-4-dehydro-beta-L-rhamnose + NADPH + H(+) [RHEA:21796]
